A KEGG organism pathway
Organism: Mycolicibacterium helvum (Prokaryotes > Bacteria > Actinomycetota > Mycolicibacterium)
The steps and any description are KEGG's general ones. This genome's genes are matched to them by orthology.

[Reaction sequence 1 (genes listed for only part of it)]
(1) Geranylgeranyl diphosphate => Prephytoene diphosphate. 2 Geranylgeranyl diphosphate <=> Diphosphate + Prephytoene diphosphate (R02065, EC 2.5.1.32). Catalysed by 15-cis-phytoene synthase: MHEL_00240, MHEL_34600.
(2) Prephytoene diphosphate => 15-cis-Phytoene. Prephytoene diphosphate <=> Diphosphate + 15-cis-Phytoene (R04218, EC 2.5.1.32). Catalysed by 15-cis-phytoene synthase: MHEL_00240, MHEL_34600.
(3) 15-cis-Phytoene => 15,9'-dicis-Phytofluene. Reaction R09653. No gene is listed for this step.
(4) 15,9'-dicis-Phytofluene => 9,15,9'-tricis-zeta-Carotene. Reaction R09654. No gene is listed for this step.
(5) 9,15,9'-tricis-zeta-Carotene => 9,9'-dicis-zeta-Carotene. Reaction R09655. No gene is listed for this step.
(6) 9,9'-dicis-zeta-Carotene => 7,9,9'-tricis-Neurosporene. Reaction R09656. No gene is listed for this step.
(7) 7,9,9'-tricis-Neurosporene => 7,9,7',9'-tetracis-Lycopene. Reaction R09658. No gene is listed for this step.
(8) 7,9,7',9'-tetracis-Lycopene => Lycopene. Reaction R07512. No gene is listed for this step.
(9) From the product of step 2: 15-cis-Phytoene => all-trans-Phytofluene. 15-cis-Phytoene + Acceptor <=> all-trans-Phytofluene + Reduced acceptor (R09692, EC 1.3.99.28, 1.3.99.29, 1.3.99.31). Catalysed by phytoene desaturase: MHEL_00250, MHEL_34610, MHEL_43640.
(10) all-trans-Phytofluene => all-trans-zeta-Carotene. all-trans-Phytofluene + Acceptor <=> all-trans-zeta-Carotene + Reduced acceptor (R04787, EC 1.3.99.28, 1.3.99.29, 1.3.99.31). Catalysed by phytoene desaturase: MHEL_00250, MHEL_34610, MHEL_43640.
(11) all-trans-zeta-Carotene => all-trans-Neurosporene. all-trans-zeta-Carotene + Reduced acceptor + Oxygen <=> all-trans-Neurosporene + 2 H2O + Acceptor (R04798, EC 1.3.99.26, 1.3.99.28, 1.3.99.31). Catalysed by phytoene desaturase: MHEL_00250, MHEL_34610, MHEL_43640.
(12) all-trans-Neurosporene => Lycopene. all-trans-Neurosporene + Reduced acceptor + Oxygen <=> Lycopene + Acceptor + 2 H2O (R04800, EC 1.3.99.26, 1.3.99.31). Catalysed by phytoene desaturase: MHEL_00250, MHEL_34610, MHEL_43640.

[Reaction sequence 2 (genes listed for only part of it)]
(1) Lycopene <=> gamma-Carotene (R05341, EC 5.5.1.19). Catalysed by lycopene beta-cyclase: MHEL_22810.
(2) gamma-Carotene <=> beta-Carotene (R03824, EC 5.5.1.19). Catalysed by lycopene beta-cyclase: MHEL_22810.
(3) beta-Carotene => beta-Cryptoxanthin. Reaction R07558. No gene is listed for this step.
(4) beta-Cryptoxanthin => Zeaxanthin. Reaction R07559. No gene is listed for this step.

[Further reactions]
delta-Carotene <=> alpha-Carotene (R06962, EC 5.5.1.19). Catalysed by lycopene beta-cyclase: MHEL_22810.
Prephytoene diphosphate => 15-cis-Phytoene. Prephytoene diphosphate <=> all-trans-Phytoene + Diphosphate (R07270, EC 2.5.1.32). Catalysed by 15-cis-phytoene synthase: MHEL_00240, MHEL_34600.
all-trans-Neurosporene <=> beta-Zeacarotene (R04801, EC 5.5.1.19). Catalysed by lycopene beta-cyclase: MHEL_22810.
beta-Zeacarotene <=> 7,8-Dihydro-beta-carotene (R07856, EC 5.5.1.19). Catalysed by lycopene beta-cyclase: MHEL_22810.
gamma-Carotene => Chlorobactene. gamma-Carotene + 2 Acceptor <=> Chlorobactene + 2 Reduced acceptor (R07541, EC 1.3.99.39). Catalysed by carotenoid phi-ring synthase / carotenoid chi-ring synthase: MHEL_00200, MHEL_60530.
beta-Carotene => beta-Isorenieratene. beta-Carotene + 2 Acceptor <=> beta-Isorenieratene + 2 Reduced acceptor (R07857, EC 1.3.99.39). Catalysed by carotenoid phi-ring synthase / carotenoid chi-ring synthase: MHEL_00200, MHEL_60530.
beta-Isorenieratene => Isorenieratene. beta-Isorenieratene + 2 Acceptor <=> Isorenieratene + 2 Reduced acceptor (R07858, EC 1.3.99.39). Catalysed by carotenoid phi-ring synthase / carotenoid chi-ring synthase: MHEL_00200, MHEL_60530.

[Compounds on the reference map, across all species]
Geranylgeranyl diphosphate; trans,trans-Farnesyl diphosphate; beta-Carotene; Prephytoene diphosphate; Presqualene diphosphate; all-trans-Phytoene; all-trans-Phytofluene; 15-cis-Phytoene; all-trans-zeta-Carotene; all-trans-Neurosporene; Lycopene; alpha-Carotene; beta-Zeacarotene; gamma-Carotene; Abscisate; Zeaxanthin; Antheraxanthin; Astaxanthin; Canthaxanthin; Capsanthin; Capsorubin; delta-Carotene; Zeinoxanthin; beta-Cryptoxanthin; Echinenone; Lutein; Neoxanthin; Neurosporaxanthin; Torulene; Violaxanthin; Strigol; Phaseic acid; 9'-cis-Neoxanthin; 9-cis-Violaxanthin; Xanthoxin; Xanthoxic acid; Abscisic aldehyde; Abscisic alcohol; 8'-Hydroxyabscisate; 9,9'-dicis-zeta-Carotene; 7,9,7',9'-tetracis-Lycopene; 1'-Hydroxy-gamma-carotene; 1'-Hydroxytorulene; 1'-Hydroxy-gamma-carotene glucoside; 1'-Hydroxy-gamma-carotene glucoside ester; 3,4-Dehydrolycopene; 3,4-Dehydrorhodopin; Anhydrorhodovibrin; Rhodovibrin; Hydroxyspirilloxanthin; Spirilloxanthin; 2-Ketospirilloxanthin; 2,2'-Diketospirilloxanthin; 3,4-Dihydroanhydrorhodovibrin; 3',4'-Dihydrorhodovibrin; 3,4,3',4'-Tetrahydrospirilloxanthin; Chloroxanthin; 3,4-Dihydrospheroidene; Demethylspheroidene; Spheroidene; Hydroxyspheroidene; Spheroidenone; Hydroxyspheroidenone; Chlorobactene; Hydroxychlorobactene; Hydroxychlorobactene glucoside; Hydroxychlorobactene glucoside ester; (2'S)-Deoxymyxol 2'-(2,4-di-O-methyl-alpha-L-fucoside); (3R,2'S)-Myxol 2'-(2,4-di-O-methyl-alpha-L-fucoside); (2'S)-Deoxymyxol 2'-alpha-L-fucoside; (3R,2'S)-Myxol 2'-alpha-L-fucoside; (3S,2'S)-4-Ketomyxol 2'-alpha-L-fucoside; Isorenieratene; 3'-Hydroxyechinenone; 3-Hydroxyechinenone; Phoenicoxanthin; Adonixanthin; Zeaxanthin diglucoside; Abscisic acid glucose ester; Dihydrophaseic acid; alpha-Cryptoxanthin; Thermocryptoxanthin; Thermozeaxanthin; Thermobiszeaxanthin; 4,4'-Diapophytoene; 4,4'-Diaponeurosporene; 4,4'-Diaponeurosporenic acid; Glucosyl-4,4'-diaponeurosporenoate; Staphyloxanthin; Rhodopinal; Rhodopinal glucoside; (2S,2'S)-Oscillol; (2S,2'S)-Oscillol 2,2'-di(alpha-L-fucoside); epsilon-Carotene; R.g.-Keto I; R.g.-Keto III; Thiothece-474; Okenone; Caloxanthin; Nostoxanthin; 7,8-Dihydro-beta-carotene; beta-Isorenieratene; Astaxanthin diester; Strigolactone ABC-rings; 5-Deoxystrigol; 7,9,9'-tricis-Neurosporene; 9,15,9'-tricis-zeta-Carotene; 15,9'-dicis-Phytofluene; 1-Hydroxy-1,2-dihydrolycopene; 4,4'-Diapolycopene; 4,4'-Diapolycopenedial; 4'-Apo-beta,psi-caroten-4'-al; 9-cis-beta-Carotene; 9-cis-10'-Apo-beta-carotenal; Carlactone; 4,4'-Diapolycopene-4,4'-dioate; Dihydroisopentenyldehydrorhodopin; Isopentenyldehydrorhodopin; Dihydrobisanhydrobacterioruberin; 1'-Hydroxy-1',2'-dihydro-beta,psi-caroten-4'-one; Bisanhydrobacterioruberin; Monoanhydrobacterioruberin; Bacterioruberin

The pathway described above: Carotenoid biosynthesis - Mycolicibacterium helvum
KEGG pathway mhev00906
Class: Metabolism > Metabolism of terpenoids and polyketides

[Modules complete in this genome]
Lycopene biosynthesis, geranylgeranyl-PP => lycopene (M00097)

[Related pathways]
Terpenoid backbone biosynthesis
